Pathway: Glycerophospholipid metabolism - Granulicella tundricola
KEGG pathway acm00564
Organism: Granulicella tundricola (Prokaryotes > Bacteria > Acidobacteriota > Granulicella)
The steps and any description are KEGG's general ones. This genome's genes are matched to them by orthology.
Class: Metabolism > Lipid metabolism

Phosphatidylethanolamine (PE) biosynthesis, PA => PS => PE (module M00093, complete in this genome):
1) Phosphatidate => CDP-diacylglycerol. CTP + Phosphatidate <=> Diphosphate + CDP-diacylglycerol (R01799, EC 2.7.7.41). Catalysed by phosphatidate cytidylyltransferase: AciX9_1098.
2) CDP-diacylglycerol => Phosphatidylserine. CDP-diacylglycerol + L-Serine <=> CMP + Phosphatidylserine (R01800, EC 2.7.8.8). Catalysed by CDP-diacylglycerol---serine O-phosphatidyltransferase: AciX9_1176.
3) Phosphatidylserine => Phosphatidylethanolamine. Phosphatidylserine <=> Phosphatidylethanolamine + CO2 (R02055, EC 4.1.1.65). Catalysed by phosphatidylserine decarboxylase: AciX9_1175.

Further reactions:
* Phosphatidylcholine => Choline phosphate + 1,2-Diacyl-sn-glycerol. Phosphatidylcholine + H2O <=> 1,2-Diacyl-sn-glycerol + Choline phosphate (R01312, EC 3.1.4.3). Catalysed by phospholipase C: AciX9_1765, AciX9_0169.
* sn-Glycero-3-phosphocholine => sn-Glycerol 3-phosphate + Choline. sn-Glycero-3-phosphocholine + H2O <=> Choline + sn-Glycerol 3-phosphate (R01030, EC 3.1.4.46). Catalysed by glycerophosphoryl diester phosphodiesterase: AciX9_0044.
* sn-Glycerol 3-phosphate <=> Glycerone phosphate. sn-Glycerol 3-phosphate + NAD+ <=> Glycerone phosphate + NADH + H+ (R00842, EC 1.1.1.94). Catalysed by glycerol-3-phosphate dehydrogenase (NAD(P)+): AciX9_1032.
* 1-Acyl-sn-glycerol 3-phosphate => Phosphatidate. Phosphatidate + CoA <=> 1-Acyl-sn-glycerol 3-phosphate + Acyl-CoA (R02241, EC 2.3.1.51). Catalysed by 1-acyl-sn-glycerol-3-phosphate acyltransferase: AciX9_2815, AciX9_3777.
* sn-Glycerol 3-phosphate <=> Glycerone phosphate. sn-Glycerol 3-phosphate + NADP+ <=> Glycerone phosphate + NADPH + H+ (R00844, EC 1.1.1.94). Catalysed by glycerol-3-phosphate dehydrogenase (NAD(P)+): AciX9_1032.
* sn-Glycerol 3-phosphate <=> Glycerone phosphate. sn-Glycerol 3-phosphate + FAD <=> Glycerone phosphate + FADH2 (R00848, EC 1.1.5.3). Catalysed by glycerol-3-phosphate dehydrogenase: AciX9_1662.
* sn-Glycerol 3-phosphate => 1-Acyl-sn-glycerol 3-phosphate. Acyl phosphate + sn-Glycerol 3-phosphate <=> 1-Acyl-sn-glycerol 3-phosphate + Orthophosphate (R12241, EC 2.3.1.275). Catalysed by acyl phosphate:glycerol-3-phosphate acyltransferase: AciX9_1033.
* Phosphatidylethanolamine => Ethanolamine phosphate + 1,2-Diacyl-sn-glycerol. Phosphatidylethanolamine + H2O <=> 1,2-Diacyl-sn-glycerol + Ethanolamine phosphate (R02052, EC 3.1.4.3). Catalysed by phospholipase C: AciX9_1765, AciX9_0169.
* Ethanolamine <=> Acetaldehyde. Ethanolamine <=> Acetaldehyde + Ammonia (R00749, EC 4.3.1.7). Catalysed by ethanolamine ammonia-lyase large subunit: AciX9_3557; ethanolamine ammonia-lyase small subunit: AciX9_3556.
* sn-Glycero-3-phosphoethanolamine => Ethanolamine + sn-Glycerol 3-phosphate. sn-Glycero-3-phosphoethanolamine + H2O <=> Ethanolamine + sn-Glycerol 3-phosphate (R01470, EC 3.1.4.46). Catalysed by glycerophosphoryl diester phosphodiesterase: AciX9_0044.
* CDP-diacylglycerol => Phosphatidylglycerophosphate. CDP-diacylglycerol + sn-Glycerol 3-phosphate <=> CMP + Phosphatidylglycerophosphate (R01801, EC 2.7.8.5). Catalysed by CDP-diacylglycerol---glycerol-3-phosphate 3-phosphatidyltransferase: AciX9_3033, AciX9_3718.
* Phosphatidylglycerophosphate => Phosphatidylglycerol. Phosphatidylglycerophosphate + H2O <=> Phosphatidylglycerol + Orthophosphate (R02029, EC 3.1.3.27). Catalysed by phosphatidylglycerophosphatase A: AciX9_1037.
* Phosphatidylglycerol => 1,2-Diacyl-sn-glycerol + 1,2-Diacyl-sn-glycerol. Phosphatidylglycerol + H2O <=> 1,2-Diacyl-sn-glycerol + sn-Glycerol 3-phosphate (R02027, EC 3.1.4.3). Catalysed by phospholipase C: AciX9_1765, AciX9_0169.
* CDP-diacylglycerol + Phosphatidylglycerol => Cardiolipin. Phosphatidylglycerol + CDP-diacylglycerol <=> Cardiolipin + CMP (R02030, EC 2.7.8.41). Catalysed by cardiolipin synthase (CMP-forming): AciX9_3687.

Modules complete in this genome:
* Phosphatidylethanolamine (PE) biosynthesis, PA => PS => PE (M00093)
